A KEGG organism pathway
Organism: Equus asinus (ass) (Eukaryotes > Animals > Mammals > Perissodactyla)
Projected from a reference pathway through KEGG orthologs, so not all of it need apply to this organism.

Interactions and regulation (reference wiring, genes placed by orthology):
  MYC induces expression of CCND2.
  ITGAL group (ITGAL, 106827902 [ITGB2], 106842975 [ITGB2], 123278215 [ITGB2]) binds ICAM1.
  ICAM1 activates HRAS group (HRAS, KRAS, NRAS, 106829397 [KRAS]).
  HRAS group activates MAP2K1/MAP2K2.
  MAP2K1/MAP2K2 activates MAPK3/MAPK1.
  ICAM1 binds ITGAL group.
  CALR/106825998 [CALR] indirectly activates Calcium cation.
  Calcium cation activates PPP3CA group (PPP3CA, PPP3CB, PPP3CC, PPP3R1, PPP3R2).
  PPP3CA group activates NFATC1 group (NFATC1, NFATC2, NFATC3, NFATC4) by dephosphorylation.
  NFATC1 group induces expression of IL2.
  CANX indirectly activates Calcium cation.
  IL2RB/IL2RG activates JAK1/JAK3.
  JAK1/JAK3 activates STAT5B/106826425 [STAT5A] by phosphorylation.
  STAT5B/106826425 [STAT5A] induces expression of IL2.
  B2M binds 106825024 [MHC1] group (106825024 [MHC1], 106825025 [MHC1], 106825028 [MHC1], 106825489 [MHC1], 106827642 [MHC1], 106827644 [MHC1], 106827951 [MHC1], 106831871 [MHC1], 106831887 [MHC1], 106836238 [MHC1], 106836252 [MHC1], 106836370 [MHC1], 106841657 [MHC1], 106843523 [MHC1], 106848244 [MHC1], 123287556 [MHC1], 123287558 [MHC1], 123288256 [MHC1]).
  FDPS indirectly activates HRAS group.
  CDKN2B inhibits the complex of CDK4 + CCND1/CCND2/CCND3.
  The complex of CDK4 + CCND1/CCND2/CCND3 phosphorylates RB1.
  RB1 dissociates from E2F1/E2F2/E2F3.
  MAD1L1 activates the complex of BUB1B + MAD2L1 + BUB3.
  MAD2L1 inhibits CDC20.
  BUB1B inhibits JUN.
  JUN induces expression of MMP7.
  ANAPC1 group (ANAPC1, ANAPC2, CDC27, ANAPC4, ANAPC5, CDC16, ANAPC7, CDC23, ANAPC10, ANAPC11, CDC26, ANAPC13, ANAPC15, ANAPC16) inhibits PTTG1 and CCNB2 by ubiquitination.
  PTTG1 inhibits ESPL1.
  ATM/ATR activates CHEK1/CHEK2 by phosphorylation.
  CHEK1/CHEK2 activates TP53 by phosphorylation.
  TP53 induces expression of CDKN1A.
  CDKN1A inhibits the complex of CCNA1 group (CCNA1, CCNA2, CCNE2, CCNE1) + CDK2.
  The complex of CCNA1 group + CDK2 phosphorylates RB1.
  106824796 [CDKN2A] inhibits the complex of CDK4 + CCND1/CCND2/CCND3.
  TNF activates TNFRSF1A.
  TNFRSF1A indirectly activates MAP3K1 and MAP3K3.
  MAP3K3 activates the complex of IKBKB + IKBKG + CHUK by phosphorylation.
  The complex of IKBKB + IKBKG + CHUK phosphorylates NFKBIA.
  NFKBIA dissociates from NFKB1/RELA.
  NFKB1/RELA induces expression of IL2, IL2RA, IL15, IL15RA, IL6, CSF2, LTA, BCL2L1 and XIAP.
  MAP3K1 activates MAP2K4 by phosphorylation.
  MAP2K4 activates MAPK8/MAPK10/MAPK9 by phosphorylation.
  MAPK8/MAPK10/MAPK9 activates JUN by phosphorylation.
  IL1R1/IL1R2 indirectly activates MAP3K3.
  106833872 [TRBV]/106842561 [TRBV] indirectly activates MAP3K3.
  PIK3R3 group (PIK3R3, PIK3R2, PIK3R1, PIK3CA, PIK3CD, PIK3CB) activates Phosphatidylinositol-3,4,5-trisphosphate.
  Phosphatidylinositol-3,4,5-trisphosphate activates AKT3/AKT1/AKT2.
  AKT3/AKT1/AKT2 indirectly activates JUN and the complex of IKBKB + IKBKG + CHUK.
  DLG1 activates PTEN.
  PTEN inhibits Phosphatidylinositol-3,4,5-trisphosphate.
  CD3D/CD3E/CD3G indirectly activates MAP3K3.
  LTBR indirectly activates MAP3K14.
  MAP3K14 activates CHUK by phosphorylation.
  CHUK activates RELB/NFKB2.
  RELB/NFKB2 induces expression of IL2, IL2RA, IL15, IL15RA, IL6, CSF2, LTA, BCL2L1 and XIAP.
  CD40 indirectly activates MAP3K14.
  TNFRSF13C indirectly activates MAP3K14.
  IKBKG activates CHUK.
  TGFB1/TGFB2/TGFB3 activates TGFBR1/TGFBR2.
  TGFBR1/TGFBR2 activates SMAD2/SMAD3 by phosphorylation.
  ADCY1 group (ADCY1, ADCY2, ADCY3, ADCY4, ADCY5, ADCY6, ADCY7, ADCY8, ADCY9) activates 3',5'-Cyclic AMP.
  3',5'-Cyclic AMP activates PRKACB/PRKACA.
  PRKACB/PRKACA activates CREB1 group (CREB1, CREB3L2, CREB3L3, CREB3L1, CREB3L4, CREB3, ATF2, ATF4, CREB5, ATF6B) by phosphorylation.
  CREB1 group induces expression of CCND1.
  NFYB induces expression of 106827315 [MHC2] group (106827315 [MHC2], 106830298 [MHC2], 106830306 [MHC2], 106830318 [MHC2], 106833849 [MHC2], 106834610 [MHC2], 106834611 [MHC2], 106834616 [MHC2], 106834617 [MHC2], 106834618 [MHC2], 106834623 [MHC2], 106834624 [MHC2], 106834625 [MHC2], 106834638 [MHC2], 123288219 [MHC2]).
  The complex of SRF + ELK4 group (ELK4, ELK1, SPI1, ETS1, ETS2) induces expression of FOS, EGR1, FOSL1 and EGR2.
  TCF3 induces expression of POLB, LCK, BAX and CDKN2C.
  MYC induces expression of TERT.

Genes:
  FDPS (106828488): farnesyl pyrophosphate synthase isoform X1 [K00787; EC 2.5.1.1, 2.5.1.10]
  PIK3CA (106829313): phosphatidylinositol 4,5-bisphosphate 3-kinase catalytic subunit alpha isoform isoform X1 [K00922; EC 2.7.1.153]
  PIK3CD (106836695): phosphatidylinositol 4,5-bisphosphate 3-kinase catalytic subunit delta isoform isoform X1 [K00922; EC 2.7.1.153]
  PIK3CB (106838100): phosphatidylinositol 4,5-bisphosphate 3-kinase catalytic subunit beta isoform [K00922; EC 2.7.1.153]
  PTEN (106845897): phosphatidylinositol 3,4,5-trisphosphate 3-phosphatase and dual-specificity protein phosphatase PTEN isoform X1 [K01110; EC 3.1.3.16, 3.1.3.48, 3.1.3.67]
  MMP7 (106843114): matrilysin [K01397; EC 3.4.24.23]
  CDK4 (106833016): cyclin-dependent kinase 4 [K02089; EC 2.7.11.22]
  BAX (106838268): apoptosis regulator BAX isoform X1 [K02159]
  BUB3 (106847755): cell cycle arrest protein BUB3 [K02180]
  CDK2 (106841302): cyclin-dependent kinase 2 isoform X1 [K02206; EC 2.7.11.22]
  CHEK1 (106835962): serine/threonine-protein kinase Chk1 isoform X1 [K02216; EC 2.7.11.1]
  POLB (106828958): DNA polymerase beta [K02330; EC 2.7.7.7, 4.2.99.-]
  ESPL1 (106835283): separin isoform X1 [K02365; EC 3.4.22.49]
  MAD2L1 (106847276): mitotic spindle assembly checkpoint protein MAD2 [K02537]
  NFKB1 (106825951): nuclear factor NF-kappa-B p105 subunit isoform X1 [K02580]
  PIK3R3 (106822593): phosphoinositide-3-kinase regulatory subunit alpha/beta/delta [K02649]
  PIK3R2 (106824993): LOW QUALITY PROTEIN: phosphatidylinositol 3-kinase regulatory subunit beta [K02649]
  PIK3R1 (106840141): phosphatidylinositol 3-kinase regulatory subunit alpha isoform X2 [K02649]
  ETS1 (106845689): protein C-ets-1 isoform X4 [K02678]
  HRAS (106824973): GTPase HRas isoform X1 [K02833]
  106824399: TATA box-binding protein-like 2 isoform X5 [K03120]
  106824481: LOW QUALITY PROTEIN: TATA-box-binding protein-like [K03120]
  TBPL2 (106826988): LOW QUALITY PROTEIN: TATA box-binding protein-like 2 [K03120]
  TBP (106827776): TATA-box-binding protein [K03120]
  TBPL1 (106837175): TATA box-binding protein-like 1 isoform X2 [K03120]
  TNF (106825034): tumor necrosis factor isoform X1 [K03156]
  TNFRSF1A (106831483): tumor necrosis factor receptor superfamily member 1A [K03158]
  LTBR (106831481): tumor necrosis factor receptor superfamily member 3 isoform X2 [K03159]
  CD40 (106843047): tumor necrosis factor receptor superfamily member 5 isoform X1 [K03160]
  ANAPC1 (106838543): anaphase-promoting complex subunit 1 [K03348]
  ANAPC2 (106822779): anaphase-promoting complex subunit 2 [K03349]
  CDC27 (106836499): cell division cycle protein 27 homolog isoform X1 [K03350]
  ANAPC4 (106840434): anaphase-promoting complex subunit 4 isoform X1 [K03351]
  ANAPC5 (106842292): anaphase-promoting complex subunit 5 isoform X1 [K03352]
  CDC16 (106848196): cell division cycle protein 16 homolog isoform X1 [K03353]
  ANAPC7 (106842284): anaphase-promoting complex subunit 7 isoform X1 [K03354]
  CDC23 (106839209): cell division cycle protein 23 homolog [K03355]
  ANAPC10 (106829162): anaphase-promoting complex subunit 10 isoform X1 [K03357]
  ANAPC11 (106845933): anaphase-promoting complex subunit 11 [K03358]
  CDC26 (106822719): anaphase-promoting complex subunit CDC26 isoform X1 [K03359]
  CDC20 (106847903): cell division cycle protein 20 homolog isoform X2 [K03363]
  PRKACB (106824036): cAMP-dependent protein kinase catalytic subunit beta isoform X1 [K04345; EC 2.7.11.11]
  PRKACA (106844316): cAMP-dependent protein kinase catalytic subunit alpha isoform X1 [K04345; EC 2.7.11.11]
  PPP3CA (106834431): LOW QUALITY PROTEIN: serine/threonine-protein phosphatase 2B catalytic subunit alpha isoform [K04348; EC 3.1.3.16]
  PPP3CB (106842388): serine/threonine-protein phosphatase 2B catalytic subunit beta isoform isoform X3 [K04348; EC 3.1.3.16]
  PPP3CC (106847712): serine/threonine-protein phosphatase 2B catalytic subunit gamma isoform isoform X4 [K04348; EC 3.1.3.16]
  MAP2K1 (106840602): dual specificity mitogen-activated protein kinase kinase 1 isoform X1 [K04368; EC 2.7.12.2]
  MAP2K2 (106832322): dual specificity mitogen-activated protein kinase kinase 2 [K04369; EC 2.7.12.2]
  MAPK3 (106845632): mitogen-activated protein kinase 3 [K04371; EC 2.7.11.24]
  MAPK1 (106848262): mitogen-activated protein kinase 1 [K04371; EC 2.7.11.24]
  ATF4 (106842437): cyclic AMP-dependent transcription factor ATF-4 [K04374]
  ELK1 (106847985): ETS domain-containing protein Elk-1 [K04375]
  ELK4 (106823526): ETS domain-containing protein Elk-4 [K04376]
  MYC (106824829): myc proto-oncogene protein isoform X3 [K04377]
  SRF (106828696): serum response factor [K04378]
  FOS (106827712): proto-oncogene c-Fos [K04379]
  IL1R1 (106839400): interleukin-1 receptor type 1 isoform X2 [K04386]
  IL1R2 (106839396): interleukin-1 receptor type 2 isoform X1 [K04387]
  TGFBR2 (106830994): TGF-beta receptor type-2 isoform X1 [K04388; EC 2.7.11.30]
  MAP3K1 (106843371): LOW QUALITY PROTEIN: mitogen-activated protein kinase kinase kinase 1 [K04416; EC 2.7.11.25]
  MAP3K3 (106835525): mitogen-activated protein kinase kinase kinase 3 isoform X1 [K04421; EC 2.7.11.25]
  MAP2K4 (106845730): dual specificity mitogen-activated protein kinase kinase 4 isoform X1 [K04430; EC 2.7.12.2]
  MAPK8 (106831384): mitogen-activated protein kinase 8 isoform X1 [K04440; EC 2.7.11.24]
  MAPK10 (106839421): mitogen-activated protein kinase 10 isoform X2 [K04440; EC 2.7.11.24]
  MAPK9 (106843729): mitogen-activated protein kinase 9 isoform X1 [K04440; EC 2.7.11.24]
  NFATC1 (106834926): nuclear factor of activated T-cells, cytoplasmic 1 isoform X1 [K04446]
  JUN (106833477): LOW QUALITY PROTEIN: transcription factor AP-1 [K04448]
  ATF2 (106837905): cyclic AMP-dependent transcription factor ATF-2 isoform X2 [K04450]
  TP53 (106844218): cellular tumor antigen p53 [K04451]
  AKT3 (106835457): RAC-gamma serine/threonine-protein kinase isoform X1 [K04456; EC 2.7.11.1]
  AKT1 (106839597): RAC-alpha serine/threonine-protein kinase [K04456; EC 2.7.11.1]
  AKT2 (106843289): RAC-beta serine/threonine-protein kinase [K04456; EC 2.7.11.1]
  MAP3K14 (106836478): mitogen-activated protein kinase kinase kinase 14 isoform X1 [K04466; EC 2.7.11.25]
  CHUK (106846705): inhibitor of nuclear factor kappa-B kinase subunit alpha isoform X1 [K04467; EC 2.7.11.10]
  NFKB2 (106837992): nuclear factor NF-kappa-B p100 subunit isoform X1 [K04469]
  CREBBP (106826020): CREB-binding protein isoform X2 [K04498; EC 2.3.1.48]
  EP300 (106842456): histone acetyltransferase p300 isoform X1 [K04498; EC 2.3.1.48]
  SMAD2 (106831216): mothers against decapentaplegic homolog 2 isoform X1 [K04500]
  SMAD4 (106834799): mothers against decapentaplegic homolog 4 [K04501]
  FOSL1 (106833552): fos-related antigen 1 isoform X1 [K04502]
  CCND1 (106844248): G1/S-specific cyclin-D1 [K04503]
  BCL2L1 (106833712): bcl-2-like protein 1 isoform X1 [K04570]
  TGFBR1 (106842924): TGF-beta receptor type-1 isoform X1 [K04674; EC 2.7.11.30]
  CDKN2B (106824765): cyclin-dependent kinase 4 inhibitor B [K04685]
  XIAP (106829909): E3 ubiquitin-protein ligase XIAP isoform X1 [K04725; EC 2.3.2.27]
  ATM (106843652): serine-protein kinase ATM isoform X1 [K04728; EC 2.7.11.1]
  NFKBIA (106838803): NF-kappa-B inhibitor alpha [K04734]
  RELA (106833569): transcription factor p65 isoform X1 [K04735]
  IL2RA (106833795): interleukin-2 receptor subunit alpha isoform X1 [K05068]
  IL2RB (106837581): interleukin-2 receptor subunit beta [K05069]
  IL2RG (106828880): cytokine receptor common subunit gamma [K05070]
  IL15RA (106833793): interleukin-15 receptor subunit alpha isoform X1 [K05074]
  TNFRSF13C (106848516): tumor necrosis factor receptor superfamily member 13C isoform X1 [K05151]
  IL6 (106824372): interleukin-6 [K05405]
  CSF2 (106841026): granulocyte-macrophage colony-stimulating factor [K05427]
  IL2 (106834088): interleukin-2 [K05429]
  IL15 (106839501): interleukin-15 isoform X3 [K05433]
  LTA (106825036): lymphotoxin-alpha [K05468]
  ITGAL (106831918): integrin alpha-L isoform X1 [K05718]
  TSPO2 (106824616): translocator protein [K05770]
  TSPO (106845944): translocator protein [K05770]
  LCK (106829050): tyrosine-protein kinase Lck isoform X1 [K05856; EC 2.7.10.2]
  VDAC1 (106834658): voltage-dependent anion-selective channel protein 1 [K05862]
  LOC106837945 (106837945): voltage-dependent anion channel protein 1 [K05862]
  SLC25A31 (106829894): ADP/ATP translocase 4 [K05863]
  SLC25A4 (106830087): ADP/ATP translocase 1 [K05863]
  SLC25A5 (106841502): ADP/ATP translocase 2 [K05863]
  SLC25A6 (106842512): ADP/ATP translocase 3 [K05863]
  CREB1 (106828159): cyclic AMP-responsive element-binding protein 1 isoform X1 [K05870]
  KAT2A (106826413): histone acetyltransferase KAT2A isoform X1 [K06062; EC 2.3.1.48]
  KAT2B (106831750): LOW QUALITY PROTEIN: histone acetyltransferase KAT2B [K06062; EC 2.3.1.48]
  PPP3R1 (106828340): calcineurin subunit B type 1 isoform X1 [K06268]
  PPP3R2 (106831788): calcineurin subunit B type 2 [K06268]
  TLN2 (106837404): LOW QUALITY PROTEIN: talin-2 [K06271]
  TLN1 (106846978): talin-1 isoform X1 [K06271]
  CD3D (106840277): T-cell surface glycoprotein CD3 delta chain [K06450]
  CD3E (106840276): T-cell surface glycoprotein CD3 epsilon chain isoform X1 [K06451]
  CD3G (106840278): T-cell surface glycoprotein CD3 gamma chain [K06452]
  CD4 (106847327): T-cell surface glycoprotein CD4 isoform X2 [K06454]
  106827902: LOW QUALITY PROTEIN: integrin beta-2-like [K06464]
  106842975: integrin beta-2 [K06464]
  123278215: integrin beta-2-like isoform X1 [K06464]
  ICAM1 (106841519): intercellular adhesion molecule 1 [K06490]
  RB1 (106829635): retinoblastoma-associated protein isoform X1 [K06618]
  E2F3 (106847694): transcription factor E2F3 isoform X3 [K06620]
  106824796: cyclin-dependent kinase 4 inhibitor B-like isoform X1 [K06621]
  CDKN2C (106826063): cyclin-dependent kinase inhibitor 2C [K06622]
  CDKN1A (106824579): cyclin-dependent kinase inhibitor 1 [K06625]
  CCNE2 (106831458): G1/S-specific cyclin-E2 isoform X1 [K06626]
  CCNE1 (106832401): G1/S-specific cyclin-E1 isoform X1 [K06626]
  CCNA1 (106826104): cyclin-A1 [K06627]
  CCNA2 (106834074): cyclin-A2 [K06627]
  PTTG1 (106832149): securin [K06635]
  BUB1B (106835169): mitotic checkpoint serine/threonine-protein kinase BUB1 beta [K06637; EC 2.7.11.1]
  ATR (106838125): serine/threonine-protein kinase ATR [K06640; EC 2.7.11.1]
  CHEK2 (106827624): serine/threonine-protein kinase Chk2 isoform X2 [K06641; EC 2.7.11.1]
  MAD1L1 (106834769): mitotic spindle assembly checkpoint protein MAD1 [K06679]
  NRP1 (106836621): neuropilin-1 isoform X1 [K06724]
  106825024: HLA class I histocompatibility antigen, alpha chain G-like [K06751]
  106825025: saoe class I histocompatibility antigen, A alpha chain-like [K06751]
  106825028: LOW QUALITY PROTEIN: class I histocompatibility antigen, Gogo-B*0101 alpha chain-like [K06751]
  106825489: patr class I histocompatibility antigen, B-2 alpha chain-like [K06751]
  106827642: HLA class I histocompatibility antigen, alpha chain G-like isoform X1 [K06751]
  106827644: saoe class I histocompatibility antigen, A alpha chain-like [K06751]
  106827951: HLA class I histocompatibility antigen, alpha chain G-like isoform X9 [K06751]
  106831871: LOW QUALITY PROTEIN: class I histocompatibility antigen, Gogo-OKO alpha chain [K06751]
  106831887: HLA class I histocompatibility antigen, alpha chain G-like isoform X1 [K06751]
  106836238: class I histocompatibility antigen, Gogo-B*0103 alpha chain-like [K06751]
  106836252: patr class I histocompatibility antigen, A-2 alpha chain-like isoform X1 [K06751]
  106836370: popy Class I histocompatibility antigen, A-1 alpha chain-like [K06751]
  106841657: HLA class I histocompatibility antigen, A alpha chain-like isoform X1 [K06751]
  106843523: patr class I histocompatibility antigen, A-2 alpha chain isoform X1 [K06751]
  106848244: patr class I histocompatibility antigen, A-126 alpha chain-like isoform X4 [K06751]
  123287556: LOW QUALITY PROTEIN: class I histocompatibility antigen, Gogo-OKO alpha chain-like [K06751]
  123287558: saoe class I histocompatibility antigen, A alpha chain-like [K06751]
  123288256: HLA class I histocompatibility antigen, alpha chain G-like [K06751]
  106827315: mamu class II histocompatibility antigen, DR alpha chain [K06752]
  106830298: boLa class II histocompatibility antigen, DQB*0101 beta chain-like [K06752]
  106830306: SLA class II histocompatibility antigen, DQ haplotype D alpha chain-like [K06752]
  106830318: DLA class II histocompatibility antigen, DR-1 beta chain-like [K06752]
  106833849: HLA class II histocompatibility antigen, DQ beta 2 chain-like isoform X1 [K06752]
  106834610: HLA class II histocompatibility antigen, DM alpha chain isoform X1 [K06752]
  106834611: HLA class II histocompatibility antigen, DM beta chain isoform X1 [K06752]
  106834616: HLA class II histocompatibility antigen, DO beta chain-like isoform X1 [K06752]
  106834617: DLA class II histocompatibility antigen, DR-1 beta chain [K06752]
  106834618: DLA class II histocompatibility antigen, DR-1 beta chain isoform X1 [K06752]
  106834623: LOW QUALITY PROTEIN: HLA class II histocompatibility antigen, DQ beta 2 chain [K06752]
  106834624: HLA class II histocompatibility antigen, DQ alpha 2 chain-like isoform X4 [K06752]
  106834625: HLA class II histocompatibility antigen, DQ alpha 2 chain-like [K06752]
  106834638: HLA class II histocompatibility antigen, DO alpha chain [K06752]
  123288219: DLA class II histocompatibility antigen, DR-1 beta chain-like [K06752]
  IKBKB (106828957): inhibitor of nuclear factor kappa-B kinase subunit beta isoform X1 [K07209; EC 2.7.11.10]
  IKBKG (106828814): NF-kappa-B essential modulator isoform X1 [K07210]
  SLC2A1 (106847800): solute carrier family 2, facilitated glucose transporter member 1 [K07299]
  KRAS (106825548): GTPase KRas isoform X2 [K07827]
  106829397: GTPase KRas [K07827]
  NRAS (106835678): GTPase NRas [K07828]
  RAN (106841835): GTP-binding nuclear protein Ran [K07936]
  ADCY1 (106822932): adenylate cyclase type 1 isoform X1 [K08041; EC 4.6.1.1]
  ADCY2 (106823001): adenylate cyclase type 2 isoform X1 [K08042; EC 4.6.1.1]
  ADCY3 (106841140): adenylate cyclase type 3 isoform X1 [K08043; EC 4.6.1.1]
  ADCY4 (106848607): adenylate cyclase type 4 isoform X1 [K08044; EC 4.6.1.1]
  ADCY5 (106823728): LOW QUALITY PROTEIN: adenylate cyclase type 5 [K08045; EC 4.6.1.1]
  ADCY6 (106836825): adenylate cyclase type 6 isoform X1 [K08046; EC 4.6.1.1]
  ADCY7 (106824126): adenylate cyclase type 7 isoform X1 [K08047; EC 4.6.1.1]
  ADCY8 (106824833): adenylate cyclase type 8 isoform X1 [K08048; EC 4.6.1.1]
  ADCY9 (106826021): adenylate cyclase type 9 [K08049; EC 4.6.1.1]
  CANX (106843718): calnexin [K08054]
  B2M (106835001): beta-2-microglobulin [K08055]
  106825998: calreticulin [K08057]
  CALR (106844337): calreticulin [K08057]
  NFYB (106846791): nuclear transcription factor Y subunit beta [K08065]
  TRRAP (106840525): LOW QUALITY PROTEIN: transformation/transcription domain-associated protein [K08874]
  CREB5 (106831046): cyclic AMP-responsive element-binding protein 5 isoform X1 [K09047]
  CREB3L2 (106829982): cyclic AMP-responsive element-binding protein 3-like protein 2 isoform X1 [K09048]
  CREB3L3 (106832323): LOW QUALITY PROTEIN: cyclic AMP-responsive element-binding protein 3-like protein 3 [K09048]
  CREB3L1 (106843990): cyclic AMP-responsive element-binding protein 3-like protein 1 [K09048]
  CREB3L4 (106846249): cyclic AMP-responsive element-binding protein 3-like protein 4 isoform X2 [K09048]
  CREB3 (106846981): LOW QUALITY PROTEIN: cyclic AMP-responsive element-binding protein 3 [K09048]
  ATF6B (106831009): cyclic AMP-dependent transcription factor ATF-6 beta isoform X1 [K09049]
  TCF3 (106834175): transcription factor E2-alpha isoform X1 [K09063]
  EGR1 (106839216): early growth response protein 1 [K09203]
  RELB (106848418): LOW QUALITY PROTEIN: transcription factor RelB [K09253]
  MSX1 (106832488): homeobox protein MSX-1 [K09341]
  106841080: homeobox protein MSX-3-like [K09341]
  MSX2 (106843137): homeobox protein MSX-2 [K09341]
  E2F2 (106839983): transcription factor E2F2 [K09389]
  SPI1 (106844013): transcription factor PU.1 isoform X1 [K09438]
  CCND2 (106831500): G1/S-specific cyclin-D2 [K10151]
  CCND3 (106824516): G1/S-specific cyclin-D3 isoform X1 [K10152]
  106833872: uncharacterized protein LOC106833872 [K10785]
  106842561: uncharacterized protein LOC106842561 [K10785]
  TERT (106835880): telomerase reverse transcriptase [K11126; EC 2.7.7.49]
  JAK1 (106838751): tyrosine-protein kinase JAK1 isoform X1 [K11217; EC 2.7.10.2]
  JAK3 (106830858): tyrosine-protein kinase JAK3 [K11218; EC 2.7.10.2]
  106826425: signal transducer and activator of transcription 5A [K11223]
  STAT5B (106826362): LOW QUALITY PROTEIN: signal transducer and activator of transcription 5B [K11224]
  KAT5 (106833565): histone acetyltransferase KAT5 isoform X2 [K11304; EC 2.3.1.48]
  DLG1 (106848317): disks large protein 1 [K12076]
  ANAPC13 (106823179): anaphase-promoting complex subunit 13 [K12456]
  EGR2 (106826178): E3 SUMO-protein ligase EGR2 isoform X1 [K12496]
  TGFB1 (106843812): transforming growth factor beta-1 proprotein isoform X1 [K13375]
  TGFB2 (106836714): transforming growth factor beta-2 proprotein isoform X1 [K13376]
  TGFB3 (106830938): transforming growth factor beta-3 proprotein isoform X1 [K13377]
  XPO1 (106841439): exportin-1 [K14290]
  VDAC2 (106843557): voltage-dependent anion-selective channel protein 2 [K15040]
  VDAC3 (106828962): voltage-dependent anion-selective channel protein 3 isoform X1 [K15041]
  RANBP3 (106832725): Ran-binding protein 3 [K15304]
  VAC14 (106823445): vacuole morphology and inheritance protein 14 [K15305]
  RANBP1 (106827531): Ran-binding protein 1 [K15306]
  GPS2 (106844186): G protein pathway suppressor 2 [K15307]
  ZFP36 (106843245): tristetraprolin [K15308]
  CRTC1 (106846479): CREB-regulated transcription coactivator 1 [K15309]
  CRTC2 (106846251): CREB-regulated transcription coactivator 2 isoform X1 [K16333]
  CRTC3 (106832053): CREB-regulated transcription coactivator 3 [K16334]
  NFATC2 (106825560): nuclear factor of activated T-cells, cytoplasmic 2 isoform X1 [K17332]
  NFATC3 (106822461): LOW QUALITY PROTEIN: nuclear factor of activated T-cells, cytoplasmic 3 [K17333]
  NFATC4 (106848610): nuclear factor of activated T-cells, cytoplasmic 4 isoform X1 [K17334]
  E2F1 (106823225): LOW QUALITY PROTEIN: transcription factor E2F1 [K17454]
  CCNB2 (106827458): G2/mitotic-specific cyclin-B2 [K21770]
  ETS2 (106844529): protein C-ets-2 [K21932]
  SMAD3 (106840608): mothers against decapentaplegic homolog 3 isoform X1 [K23605]
  ANAPC15 (106831654): anaphase-promoting complex subunit 15 isoform X1 [K25228]
  ANAPC16 (106830625): anaphase-promoting complex subunit 16 isoform X1 [K25229]

This pathway is Human T-cell leukemia virus 1 infection - Equus asinus (ass).
KEGG pathway eai05166
Class: Human Diseases > Infectious disease: viral
